Organism: Populus trichocarpa
Source: MapMan bin assignment (PLAZA 5.0)

Genes assigned to this bin (4):
LOC18110984, LOC7467486, LOC18098933, LOC7498080

MapMan bin: Protein biosynthesis > ribosome biogenesis > small ribosomal subunit (SSU) > SSU proteome > component RPS24
Identifier: 17.1.3.1.25
Parent bin: Protein biosynthesis > ribosome biogenesis > small ribosomal subunit (SSU) > SSU proteome
